A KEGG organism pathway
Organism: Spirosoma endbachense (Prokaryotes > Bacteria > Bacteroidota > Spirosoma)
Projected from a reference pathway through KEGG orthologs, so not all of it need apply to this organism.

## Reactions
  UDP-N-acetyl-alpha-D-glucosamine => UDP-N-acetyl-3-(1-carboxyvinyl)-D-glucosamine. Phosphoenolpyruvate + UDP-N-acetyl-alpha-D-glucosamine <=> UDP-N-acetyl-3-(1-carboxyvinyl)-D-glucosamine + Orthophosphate (R00660, EC 2.5.1.7). Catalysed by UDP-N-acetylglucosamine 1-carboxyvinyltransferase: murA (GJR95_05090).
  UDP-N-acetyl-3-(1-carboxyvinyl)-D-glucosamine => UDP-N-acetylmuramate. UDP-N-acetylmuramate + NAD+ <=> UDP-N-acetyl-3-(1-carboxyvinyl)-D-glucosamine + NADH + H+ (R03191, EC 1.3.1.98). Catalysed by UDP-N-acetylmuramate dehydrogenase: murB (GJR95_25575).
  UDP-N-acetylmuramate => UDP-N-acetylmuramoyl-L-alanine. ATP + UDP-N-acetylmuramate + L-Alanine <=> ADP + Orthophosphate + UDP-N-acetylmuramoyl-L-alanine (R03193, EC 6.3.2.8). Catalysed by UDP-N-acetylmuramate--alanine ligase: GJR95_26480.
  UDP-N-acetylmuramoyl-L-alanine => UDP-N-acetylmuramoyl-L-alanyl-D-glutamate. ATP + UDP-N-acetylmuramoyl-L-alanine + D-Glutamate <=> ADP + Orthophosphate + UDP-N-acetylmuramoyl-L-alanyl-D-glutamate (R02783, EC 6.3.2.9). Catalysed by UDP-N-acetylmuramoylalanine--D-glutamate ligase: murD (GJR95_26495).
  UDP-N-acetylmuramoyl-L-alanyl-gamma-D-glutamyl-L-lysine + D-Alanyl-D-alanine => UDPMurNAc(oyl-L-Ala-D-gamma-Glu-L-Lys-D-Ala-D-Ala). ATP + UDP-N-acetylmuramoyl-L-alanyl-gamma-D-glutamyl-L-lysine + D-Alanyl-D-alanine <=> ADP + Orthophosphate + UDPMurNAc(oyl-L-Ala-D-gamma-Glu-L-Lys-D-Ala-D-Ala) (R04573, EC 6.3.2.10). Catalysed by Alr-MurF fusion protein: GJR95_08305; UDP-N-acetylmuramoyl-tripeptide--D-alanyl-D-alanine ligase: murF (GJR95_13990).
  UDPMurNAc(oyl-L-Ala-D-gamma-Glu-L-Lys-D-Ala-D-Ala) + di-trans,poly-cis-Undecaprenyl phosphate => MurAc(oyl-L-Ala-D-gamma-Glu-L-Lys-D-Ala-D-Ala)-diphospho-undecaprenol. UDPMurNAc(oyl-L-Ala-D-gamma-Glu-L-Lys-D-Ala-D-Ala) + di-trans,poly-cis-Undecaprenyl phosphate <=> UMP + MurAc(oyl-L-Ala-D-gamma-Glu-L-Lys-D-Ala-D-Ala)-diphospho-undecaprenol (R05629, EC 2.7.8.13). Catalysed by phospho-N-acetylmuramoyl-pentapeptide-transferase: GJR95_26555.
  MurAc(oyl-L-Ala-D-gamma-Glu-L-Lys-D-Ala-D-Ala)-diphospho-undecaprenol => Undecaprenyl-diphospho-N-acetylmuramoyl-(N-acetylglucosamine)-L-alanyl-gamma-D-glutamyl-L-lysyl-D-alanyl-D-alanine. MurAc(oyl-L-Ala-D-gamma-Glu-L-Lys-D-Ala-D-Ala)-diphospho-undecaprenol + UDP-N-acetyl-alpha-D-glucosamine <=> Undecaprenyl-diphospho-N-acetylmuramoyl-(N-acetylglucosamine)-L-alanyl-gamma-D-glutamyl-L-lysyl-D-alanyl-D-alanine + UDP (R05662, EC 2.4.1.227). Catalysed by UDP-N-acetylglucosamine--N-acetylmuramyl-(pentapeptide) pyrophosphoryl-undecaprenol N-acetylglucosamine transferase: murG (GJR95_26485).
  UDP-N-acetylmuramoyl-L-alanyl-D-glutamate => UDP-N-acetylmuramoyl-L-alanyl-gamma-D-glutamyl-meso-2,6-diaminopimelate. ATP + UDP-N-acetylmuramoyl-L-alanyl-D-glutamate + meso-2,6-Diaminoheptanedioate <=> ADP + Orthophosphate + UDP-N-acetylmuramoyl-L-alanyl-gamma-D-glutamyl-meso-2,6-diaminopimelate (R02788, EC 6.3.2.13). Catalysed by UDP-N-acetylmuramoyl-L-alanyl-D-glutamate--2,6-diaminopimelate ligase: GJR95_26560.
  UDP-N-acetylmuramoyl-L-alanyl-gamma-D-glutamyl-meso-2,6-diaminopimelate + D-Alanyl-D-alanine => UDP-N-acetylmuramoyl-L-alanyl-D-glutamyl-6-carboxy-L-lysyl-D-alanyl-D-alanine. ATP + UDP-N-acetylmuramoyl-L-alanyl-gamma-D-glutamyl-meso-2,6-diaminopimelate + D-Alanyl-D-alanine <=> ADP + Orthophosphate + UDP-N-acetylmuramoyl-L-alanyl-D-glutamyl-6-carboxy-L-lysyl-D-alanyl-D-alanine (R04617, EC 6.3.2.10). Catalysed by Alr-MurF fusion protein: GJR95_08305; UDP-N-acetylmuramoyl-tripeptide--D-alanyl-D-alanine ligase: murF.
  UDP-N-acetylmuramoyl-L-alanyl-D-glutamyl-6-carboxy-L-lysyl-D-alanyl-D-alanine + di-trans,poly-cis-Undecaprenyl phosphate => Undecaprenyl-diphospho-N-acetylmuramoyl-L-alanyl-D-glutamyl-meso-2,6-diaminopimeloyl-D-alanyl-D-alanine. UDP-N-acetylmuramoyl-L-alanyl-D-glutamyl-6-carboxy-L-lysyl-D-alanyl-D-alanine + di-trans,poly-cis-Undecaprenyl phosphate <=> UMP + Undecaprenyl-diphospho-N-acetylmuramoyl-L-alanyl-D-glutamyl-meso-2,6-diaminopimeloyl-D-alanyl-D-alanine (R05630, EC 2.7.8.13). Catalysed by phospho-N-acetylmuramoyl-pentapeptide-transferase: GJR95_26555.
  Undecaprenyl-diphospho-N-acetylmuramoyl-L-alanyl-D-glutamyl-meso-2,6-diaminopimeloyl-D-alanyl-D-alanine => Undecaprenyl-diphospho-N-acetylmuramoyl-(N-acetylglucosamine)-L-alanyl-D-glutamyl-meso-2,6-diaminopimeloyl-D-alanyl-D-alanine. Undecaprenyl-diphospho-N-acetylmuramoyl-L-alanyl-D-glutamyl-meso-2,6-diaminopimeloyl-D-alanyl-D-alanine + UDP-N-acetyl-alpha-D-glucosamine <=> Undecaprenyl-diphospho-N-acetylmuramoyl-(N-acetylglucosamine)-L-alanyl-D-glutamyl-meso-2,6-diaminopimeloyl-D-alanyl-D-alanine + UDP (R05032, EC 2.4.1.227). Catalysed by UDP-N-acetylglucosamine--N-acetylmuramyl-(pentapeptide) pyrophosphoryl-undecaprenol N-acetylglucosamine transferase: murG.
  UDP-N-acetyl-3-(1-carboxyvinyl)-D-glucosamine => UDP-N-acetylmuramate. UDP-N-acetylmuramate + NADP+ <=> UDP-N-acetyl-3-(1-carboxyvinyl)-D-glucosamine + NADPH + H+ (R03192, EC 1.3.1.98). Catalysed by UDP-N-acetylmuramate dehydrogenase: murB.
  D-Alanine <=> D-Alanyl-D-alanine. ATP + 2 D-Alanine <=> ADP + Orthophosphate + D-Alanyl-D-alanine (R01150, EC 6.3.2.4). Catalysed by D-alanine-D-alanine ligase: GJR95_19770.
  di-trans,poly-cis-Undecaprenol => di-trans,poly-cis-Undecaprenyl phosphate. ATP + di-trans,poly-cis-Undecaprenol <=> ADP + di-trans,poly-cis-Undecaprenyl phosphate (R05626, EC 2.7.1.66). Catalysed by undecaprenol kinase: GJR95_34085.
  trans,trans-Farnesyl diphosphate => di-trans,poly-cis-Undecaprenyl diphosphate. trans,trans-Farnesyl diphosphate + 8 Isopentenyl diphosphate <=> di-trans,poly-cis-Undecaprenyl diphosphate + 8 Diphosphate (R06447, EC 2.5.1.31). Catalysed by undecaprenyl diphosphate synthase: GJR95_26365.
  di-trans,poly-cis-Undecaprenyl diphosphate => di-trans,poly-cis-Undecaprenyl phosphate. di-trans,poly-cis-Undecaprenyl diphosphate + H2O <=> di-trans,poly-cis-Undecaprenyl phosphate + Orthophosphate (R05627, EC 3.6.1.27). Catalysed by undecaprenyl-diphosphatase: GJR95_08210; undecaprenyl-diphosphatase: GJR95_22895.

## Other genes on the map
  mtgA (GJR95_34750): monofunctional biosynthetic peptidoglycan transglycosylase [K03814; EC 2.4.99.28]
  GJR95_19905: penicillin-binding protein [K05366; EC 2.4.99.28, 3.4.16.4]
  GJR95_21525: penicillin-binding protein [K05366; EC 2.4.99.28, 3.4.16.4]
  pbpC (GJR95_26945): penicillin-binding protein 1C [K05367; EC 2.4.99.28]
  GJR95_26490: cell division protein FtsW [K03588; EC 2.4.99.28]
  GJR95_21675: rod shape-determining protein RodA [K05837; EC 2.4.99.28]
  GJR95_21670: peptidoglycan glycosyltransferase [K05515; EC 3.4.16.4]
  GJR95_26565: PASTA domain-containing protein [K03587; EC 3.4.16.4]
  GJR95_10515: peptidase S13 [K07259; EC 3.4.16.4, 3.4.21.-]
  dacB (GJR95_15745): D-alanyl-D-alanine carboxypeptidase/D-alanyl-D-alanine-endopeptidase [K07259; EC 3.4.16.4, 3.4.21.-]

Name of this pathway: Peptidoglycan biosynthesis - Spirosoma endbachense
KEGG pathway senf00550
Class: Metabolism > Glycan biosynthesis and metabolism

Peptidoglycan is a macromolecule made of long aminosugar strands cross-linked by short peptides. It forms the cell wall in bacteria surrounding the cytoplasmic membrane. The glycan strands are typically comprised of repeating N-acetylglucosamine (GlcNAc) and N-acetylmuramic acid (MurNAc) disaccharides. Each MurNAc is linked to a peptide of three to five amino acid residues. Disaccharide subunits are first assembled on the cytoplasmic side of the bacterial membrane on a polyisoprenoid anchor (lipid I and II). Polymerization of disaccharide subunits by transglycosylases and cross-linking of glycan strands by transpeptidases occur on the other side of the membrane. Bacterial cell wall biosynthesis inhibitors form a major class of antibiotics.
